EMBL GEMs Italian clover phyllody phytoplasma str MA1: Nucleotide Salvage Pathway
Organism: Italian clover phyllody phytoplasma str MA1
30 reactions and 11 genes.
The model file names no subsystems; reactions are grouped by the subsystem or pathway that their identifiers have in BiGG, VMH, KEGG or MetaCyc, so a group may be only a fragment of its pathway.

1. Adenylate kinase (ADK1), EC 2.7.4.3
   AMP + ATP ⇌ 2 ADP  (cytosol)
   Genes: WP_017192733.1

2. CMP nucleosidase (CMPN), EC 3.2.2.10
   CMP + H2O → Cytosine + Alpha-D-Ribose 5-phosphate  (cytosol)

3. Cytosine deaminase (CSND), EC 3.5.4.1
   Cytosine + H+ + H2O → Ammonium + Uracil  (cytosol)

4. Cytidylate kinase (CMP) (CYTK1), EC 2.7.4.25
   ATP + CMP ⇌ ADP + CDP  (cytosol)
   Genes: WP_017192696.1

5. Ribonucleoside-diphosphate reductase (CDP) (RNDR3), EC 1.17.4.1
   CDP + Reduced thioredoxin → DCDP + H2O + Oxidized thioredoxin  (cytosol)

6. Cytidylate kinase (dCMP) (CYTK2), EC 2.7.4.25
   ATP + DCMP ⇌ ADP + DCDP  (cytosol)
   Genes: WP_017192696.1

7. Deoxyadenylate kinase (DADK), EC 2.7.4.3
   ATP + DAMP ⇌ ADP + DADP  (cytosol)
   Genes: WP_017192733.1 or WP_017192916.1

8. Deoxyguanylate kinase (dGMP:ATP) (DGK1), EC 2.7.4.8
   ATP + DGMP ⇌ ADP + DGDP  (cytosol)
   Genes: WP_017192627.1

9. Guanylate kinase (GMP:ATP) (GK1), EC 2.7.4.8
   ATP + GMP ⇌ ADP + GDP  (cytosol)
   Genes: WP_017192627.1

10. Nucleoside-diphosphate kinase (ATP:GDP) (NDPK1), EC 2.7.4.6
   ATP + GDP ⇌ ADP + GTP  (cytosol)

11. Nucleoside-diphosphate kinase (ATP:UDP) (NDPK2), EC 2.7.4.6
   ATP + UDP ⇌ ADP + UTP  (cytosol)

12. Ribonucleoside triphosphate reductase  UTP (RNTR4), EC 1.17.4.2
   Reduced thioredoxin + UTP → DUTP + H2O + Oxidized thioredoxin  (cytosol)
   Genes: WP_017192919.1

13. DUTP diphosphatase (DUTPDP), EC 3.6.1.23
   DUTP + H2O → DUMP + H+ + Diphosphate  (cytosol)
   Genes: WP_017192686.1

14. Thymidylate synthase (TMDS), EC 2.1.1.45
   DUMP + 5,10-Methylenetetrahydrofolate → 7,8-Dihydrofolate + DTMP  (cytosol)
   Genes: WP_017192924.1

15. DTMP kinase (DTMPK), EC 2.7.4.9
   ATP + DTMP ⇌ ADP + DTDP  (cytosol)
   Genes: WP_017192662.1 or WP_083845883.1

16. Nucleoside-diphosphate kinase (ATP:dTDP) (NDPK4), EC 2.7.4.6
   ATP + DTDP ⇌ ADP + DTTP  (cytosol)

17. Uridylate kinase (dUMP) (URIDK2r), EC 2.7.4.9
   ATP + DUMP ⇌ ADP + DUDP  (cytosol)
   Genes: WP_017192662.1 or WP_017192683.1 or WP_017192696.1 or WP_083845883.1

18. Nucleoside-diphosphate kinase (ATP:dUDP) (NDPK6), EC 2.7.4.6
   ATP + DUDP ⇌ ADP + DUTP  (cytosol)

19. Nicotinate-nucleotide adenylyltransferase (NNATr), EC 2.7.7.18
   ATP + H+ + Nicotinate D-ribonucleotide ⇌ Deamino-NAD+ + Diphosphate  (cytosol)

20. 5'-nucleotidase (dGMP) (NTD8), EC 3.1.3.89
   DGMP + H2O → Deoxyguanosine + Phosphate  (cytosol)

21. Purine-nucleoside phosphorylase (Deoxyguanosine) (PUNP4), EC 2.4.2.4
   Deoxyguanosine + Phosphate ⇌ 2-Deoxy-D-ribose 1-phosphate + Guanine  (cytosol)

22. Thymidine phosphorylase (TMDPP), EC 2.4.2.4
   Phosphate + Thymidine ⇌ 2-Deoxy-D-ribose 1-phosphate + Thymine  (cytosol)

23. Nucleoside-triphosphatase (ITP) (NTP10), EC 3.6.1.5
   H2O + ITP → H+ + IDP + Phosphate  (cytosol)
   Genes: WP_017192751.1

24. Nucleoside-triphosphatase (GTP) (NTP3), EC 3.6.5.6
   GTP + H2O → GDP + H+ + Phosphate  (cytosol)
   Genes: WP_017192751.1

25. Nucleoside-triphosphatase (CTP) (NTP5), EC 3.6.1.5
   CTP + H2O → CDP + H+ + Phosphate  (cytosol)
   Genes: WP_017192751.1

26. Ribonucleoside triphosphate reductase  ATP (RNTR1), EC 1.17.4.2
   ATP + Reduced thioredoxin → DATP + H2O + Oxidized thioredoxin  (cytosol)
   Genes: WP_017192919.1

27. Ribonucleoside triphosphate reductase  GTP (RNTR2), EC 1.17.4.2
   GTP + Reduced thioredoxin → DGTP + H2O + Oxidized thioredoxin  (cytosol)
   Genes: WP_017192919.1

28. Ribonucleoside triphosphate reductase  CTP (RNTR3), EC 1.17.4.2
   CTP + Reduced thioredoxin → DCTP + H2O + Oxidized thioredoxin  (cytosol)
   Genes: WP_017192919.1

29. Thymidine kinase (ATP:thymidine) (TMDK1), EC 2.7.1.21
   ATP + Thymidine → ADP + DTMP + H+  (cytosol)
   Genes: WP_083845883.1

30. UMP kinase (UMPK), EC 2.7.4.4
   ATP + UMP ⇌ ADP + UDP  (cytosol)
   Genes: WP_017192683.1 or WP_017192696.1

Genes: WP_017192733.1, WP_017192696.1, WP_017192916.1, WP_017192627.1, WP_017192662.1, WP_083845883.1, WP_017192686.1, WP_017192751.1, WP_017192919.1, WP_017192924.1, WP_017192683.1